Pentose phosphate pathway in Xanthomonas campestris pv. campestris str. B100

Class: Carbohydrate degradation. Proteins placed by automatic annotation (unreviewed entries).

Sub-pathway: D-ribulose 5-phosphate from D-glucose 6-phosphate (oxidative stage)
Step 1 of 3: glucose-6-phosphate dehydrogenase (NADP(+)) (EC 1.1.1.49); glucose-6-phosphate dehydrogenase [NAD(P)(+)] (EC 1.1.1.363). Genes: zwf1 (XCCB100_2042, B0RSG0), zwf2 (XCCB100_4185, B0RYL8)
  D-glucose 6-phosphate + NADP(+) = 6-phospho-D-glucono-1,5-lactone + NADPH + H(+) [RHEA:15841]
Step 2 of 3: 6-phosphogluconolactonase (EC 3.1.1.31). Genes: pgl (XCCB100_2040, B0RSF8)
  6-phospho-D-glucono-1,5-lactone + H2O = 6-phospho-D-gluconate + H(+) [RHEA:12556]

Not placed at a step:
Other members. Genes: gnd (XCCB100_0757, B0RNR1)
